FMN biosynthesis in Stenotrophomonas ginsengisoli

Class: Cofactor biosynthesis. Proteins placed by automatic annotation (unreviewed entries).

Sub-pathway: FMN from riboflavin (ATP route)
Step 1 of 1: riboflavin kinase (EC 2.7.1.26); FAD synthase (EC 2.7.7.2). Genes: ABB30_13830 (A0A0R0CXH9)
  riboflavin + ATP = FMN + ADP + H(+) [RHEA:14357]
  FMN + ATP + H(+) = FAD + diphosphate [RHEA:17237]
